A KEGG organism pathway
Organism: Streptomyces drozdowiczii (Prokaryotes > Bacteria > Actinomycetota > Streptomyces)
Projected from a reference pathway through KEGG orthologs, so not all of it need apply to this organism.

Reactions
- UDP-N-acetyl-alpha-D-glucosamine => UDP-N-acetyl-3-(1-carboxyvinyl)-D-glucosamine. Phosphoenolpyruvate + UDP-N-acetyl-alpha-D-glucosamine <=> UDP-N-acetyl-3-(1-carboxyvinyl)-D-glucosamine + Orthophosphate (R00660, EC 2.5.1.7). Catalysed by UDP-N-acetylglucosamine 1-carboxyvinyltransferase: NEH16_05965, murA (NEH16_19865).
- UDP-N-acetylmuramate => UDP-N-acetylmuramoyl-L-alanine. ATP + UDP-N-acetylmuramate + L-Alanine <=> ADP + Orthophosphate + UDP-N-acetylmuramoyl-L-alanine (R03193, EC 6.3.2.8). Catalysed by UDP-N-acetylmuramate--alanine ligase: murC (NEH16_05655).
- UDP-N-acetylmuramoyl-L-alanine => UDP-N-acetylmuramoyl-L-alanyl-D-glutamate. ATP + UDP-N-acetylmuramoyl-L-alanine + D-Glutamate <=> ADP + Orthophosphate + UDP-N-acetylmuramoyl-L-alanyl-D-glutamate (R02783, EC 6.3.2.9). Catalysed by UDP-N-acetylmuramoylalanine--D-glutamate ligase: murD (NEH16_23700).
- UDP-N-acetylmuramoyl-L-alanyl-gamma-D-glutamyl-L-lysine + D-Alanyl-D-alanine => UDPMurNAc(oyl-L-Ala-D-gamma-Glu-L-Lys-D-Ala-D-Ala). ATP + UDP-N-acetylmuramoyl-L-alanyl-gamma-D-glutamyl-L-lysine + D-Alanyl-D-alanine <=> ADP + Orthophosphate + UDPMurNAc(oyl-L-Ala-D-gamma-Glu-L-Lys-D-Ala-D-Ala) (R04573, EC 6.3.2.10). Catalysed by UDP-N-acetylmuramoyl-tripeptide--D-alanyl-D-alanine ligase: NEH16_23690.
- UDPMurNAc(oyl-L-Ala-D-gamma-Glu-L-Lys-D-Ala-D-Ala) + di-trans,poly-cis-Undecaprenyl phosphate => MurAc(oyl-L-Ala-D-gamma-Glu-L-Lys-D-Ala-D-Ala)-diphospho-undecaprenol. UDPMurNAc(oyl-L-Ala-D-gamma-Glu-L-Lys-D-Ala-D-Ala) + di-trans,poly-cis-Undecaprenyl phosphate <=> UMP + MurAc(oyl-L-Ala-D-gamma-Glu-L-Lys-D-Ala-D-Ala)-diphospho-undecaprenol (R05629, EC 2.7.8.13). Catalysed by phospho-N-acetylmuramoyl-pentapeptide-transferase: mraY (NEH16_23695).
- MurAc(oyl-L-Ala-D-gamma-Glu-L-Lys-D-Ala-D-Ala)-diphospho-undecaprenol => Undecaprenyl-diphospho-N-acetylmuramoyl-(N-acetylglucosamine)-L-alanyl-gamma-D-glutamyl-L-lysyl-D-alanyl-D-alanine. MurAc(oyl-L-Ala-D-gamma-Glu-L-Lys-D-Ala-D-Ala)-diphospho-undecaprenol + UDP-N-acetyl-alpha-D-glucosamine <=> Undecaprenyl-diphospho-N-acetylmuramoyl-(N-acetylglucosamine)-L-alanyl-gamma-D-glutamyl-L-lysyl-D-alanyl-D-alanine + UDP (R05662, EC 2.4.1.227). Catalysed by UDP-N-acetylglucosamine--N-acetylmuramyl-(pentapeptide) pyrophosphoryl-undecaprenol N-acetylglucosamine transferase: murG (NEH16_23710).
- Undecaprenyl-diphospho-N-acetylmuramoyl-(N-acetylglucosamine)-L-alanyl-gamma-D-glutamyl-L-lysyl-D-alanyl-D-alanine => Undecaprenyl-diphospho-N-acetylmuramoyl-(N-acetylglucosamine)-L-alanyl-D-isoglutaminyl-L-lysyl-D-alanyl-D-alanine. ATP + Undecaprenyl-diphospho-N-acetylmuramoyl-(N-acetylglucosamine)-L-alanyl-gamma-D-glutamyl-L-lysyl-D-alanyl-D-alanine + Ammonia <=> ADP + Orthophosphate + Undecaprenyl-diphospho-N-acetylmuramoyl-(N-acetylglucosamine)-L-alanyl-D-isoglutaminyl-L-lysyl-D-alanyl-D-alanine (R05030, EC 6.3.5.13). Catalysed by lipid II isoglutaminyl synthase (glutamine-hydrolysing): NEH16_27800; lipid II isoglutaminyl synthase (glutamine-hydrolysing): NEH16_27805.
- UDP-N-acetylmuramoyl-L-alanyl-D-glutamate => UDP-N-acetylmuramoyl-L-alanyl-gamma-D-glutamyl-meso-2,6-diaminopimelate. ATP + UDP-N-acetylmuramoyl-L-alanyl-D-glutamate + meso-2,6-Diaminoheptanedioate <=> ADP + Orthophosphate + UDP-N-acetylmuramoyl-L-alanyl-gamma-D-glutamyl-meso-2,6-diaminopimelate (R02788, EC 6.3.2.13). Catalysed by UDP-N-acetylmuramoyl-L-alanyl-D-glutamate--2,6-diaminopimelate ligase: NEH16_23685.
- UDP-N-acetylmuramoyl-L-alanyl-gamma-D-glutamyl-meso-2,6-diaminopimelate + D-Alanyl-D-alanine => UDP-N-acetylmuramoyl-L-alanyl-D-glutamyl-6-carboxy-L-lysyl-D-alanyl-D-alanine. ATP + UDP-N-acetylmuramoyl-L-alanyl-gamma-D-glutamyl-meso-2,6-diaminopimelate + D-Alanyl-D-alanine <=> ADP + Orthophosphate + UDP-N-acetylmuramoyl-L-alanyl-D-glutamyl-6-carboxy-L-lysyl-D-alanyl-D-alanine (R04617, EC 6.3.2.10). Catalysed by UDP-N-acetylmuramoyl-tripeptide--D-alanyl-D-alanine ligase: NEH16_23690.
- UDP-N-acetylmuramoyl-L-alanyl-D-glutamyl-6-carboxy-L-lysyl-D-alanyl-D-alanine + di-trans,poly-cis-Undecaprenyl phosphate => Undecaprenyl-diphospho-N-acetylmuramoyl-L-alanyl-D-glutamyl-meso-2,6-diaminopimeloyl-D-alanyl-D-alanine. UDP-N-acetylmuramoyl-L-alanyl-D-glutamyl-6-carboxy-L-lysyl-D-alanyl-D-alanine + di-trans,poly-cis-Undecaprenyl phosphate <=> UMP + Undecaprenyl-diphospho-N-acetylmuramoyl-L-alanyl-D-glutamyl-meso-2,6-diaminopimeloyl-D-alanyl-D-alanine (R05630, EC 2.7.8.13). Catalysed by phospho-N-acetylmuramoyl-pentapeptide-transferase: mraY.
- Undecaprenyl-diphospho-N-acetylmuramoyl-L-alanyl-D-glutamyl-meso-2,6-diaminopimeloyl-D-alanyl-D-alanine => Undecaprenyl-diphospho-N-acetylmuramoyl-(N-acetylglucosamine)-L-alanyl-D-glutamyl-meso-2,6-diaminopimeloyl-D-alanyl-D-alanine. Undecaprenyl-diphospho-N-acetylmuramoyl-L-alanyl-D-glutamyl-meso-2,6-diaminopimeloyl-D-alanyl-D-alanine + UDP-N-acetyl-alpha-D-glucosamine <=> Undecaprenyl-diphospho-N-acetylmuramoyl-(N-acetylglucosamine)-L-alanyl-D-glutamyl-meso-2,6-diaminopimeloyl-D-alanyl-D-alanine + UDP (R05032, EC 2.4.1.227). Catalysed by UDP-N-acetylglucosamine--N-acetylmuramyl-(pentapeptide) pyrophosphoryl-undecaprenol N-acetylglucosamine transferase: murG.
- trans,trans-Farnesyl diphosphate => di-trans,poly-cis-Undecaprenyl diphosphate. trans,trans-Farnesyl diphosphate + 8 Isopentenyl diphosphate <=> di-trans,poly-cis-Undecaprenyl diphosphate + 8 Diphosphate (R06447, EC 2.5.1.31). Catalysed by undecaprenyl diphosphate synthase: NEH16_21800.
- di-trans,poly-cis-Undecaprenyl diphosphate => di-trans,poly-cis-Undecaprenyl phosphate. di-trans,poly-cis-Undecaprenyl diphosphate + H2O <=> di-trans,poly-cis-Undecaprenyl phosphate + Orthophosphate (R05627, EC 3.6.1.27). Catalysed by undecaprenyl-diphosphatase: NEH16_27495.

Other genes on the map
- NEH16_09790: FtsW/RodA/SpoVE family cell cycle protein [K03588; EC 2.4.99.28]
- NEH16_16030: FtsW/RodA/SpoVE family cell cycle protein [K03588; EC 2.4.99.28]
- rodA (NEH16_21425): rod shape-determining protein RodA [K05837; EC 2.4.99.28]
- mrdA (NEH16_21420): penicillin-binding protein 2 [K05515; EC 3.4.16.4]
- NEH16_23680: penicillin-binding protein 2 [K03587; EC 3.4.16.4]
- NEH16_09795: penicillin-binding transpeptidase domain-containing protein [K05364]
- NEH16_16025: penicillin-binding protein 2 [K05364]
- NEH16_24735: penicillin-binding protein 2 [K05364]
- NEH16_12015: DUF5136 domain-containing protein [K07258; EC 3.4.16.4]
- NEH16_16290: serine hydrolase [K07258; EC 3.4.16.4]
- dacB (NEH16_17510): D-alanyl-D-alanine carboxypeptidase/D-alanyl-D-alanine-endopeptidase [K07259; EC 3.4.16.4, 3.4.21.-]

The pathway described above: Peptidoglycan biosynthesis - Streptomyces drozdowiczii
KEGG pathway sdrz00550
Class: Metabolism > Glycan biosynthesis and metabolism
